Nitrogen metabolism in Marinobacter salinus Hb8
Subsystem of EMBL GEMs Marinobacter salinus Hb8, a genome-scale metabolic model of Marinobacter salinus Hb8. It holds 4 reactions and 3 genes.
The model file names no subsystems; reactions are grouped by the subsystem or pathway that their identifiers have in BiGG, VMH, KEGG or MetaCyc, so a group may be only a fragment of its pathway.

reaction | equation | compartment | EC | gene rule | PMID
AGMDA: Agmatine deaminase | Agmatine + H2O -> H+ + Ammonium + N-Carbamoylputrescine | cytosol | 3.5.3.12 | WP_083329136.1 | -
CBPAH: N-carbamoylputrescine amidohydrolase | 2 H+ + 2 H2O + N-Carbamoylputrescine -> Bicarbonate + Ammonium + Putrescine | cytosol | - | WP_070966346.1 | -
CBMKr: Carbamate kinase | ATP + CO2 + Ammonium <-> ADP + Carbamoyl phosphate + 2 H+ | cytosol | 2.7.2.2 | WP_070971341.1 | -
NOR_syn: Ferredoxin-Nitrite Reductase | 8 H+ + Nitrite + 6 Reduced ferredoxin -> 2 H2O + Ammonium + 6 Oxidized ferredoxin | cytosol | 1.7.7.1 | - | -

Genes: WP_083329136.1, WP_070971341.1, WP_070966346.1